One subsystem of Gut microbiome atlas model msp_0094, a genome-scale metabolic model of unclassified Roseburia (metagenomic species pangenome msp_0094): 4 reactions.
The model file names no subsystems; reactions are grouped by the subsystem or pathway that their identifiers have in BiGG, VMH, KEGG or MetaCyc, so a group may be only a fragment of its pathway.

1. Taurocholate amidohydrolase, EC 3.5.1.24
   H2O + Taurocholate <=> Taurine + Cholate  (cytosol)

2. chenodeoxycholoyltaurine amidohydrolase, EC 3.5.1.24, 3.5.1.74
   H2O + Taurochenodeoxycholate <=> Taurine + Chenodiol  (cytosol)

3. Glycochenodeoxycholate amidohydrolase, EC 3.5.1.24
   H2O + Glycochenodeoxycholate <=> Glycine + Chenodiol  (cytosol)

4. Glycocholate amidohydrolase, EC 3.5.1.24
   H2O + Glycocholate <=> Glycine + Cholate  (cytosol)

Subsystem: Primary bile acid biosynthesis